L-ascorbate biosynthesis I (plants, L-galactose pathway)

Organism: Oryza sativa japonica
Source: OryzaCyc PMN 17 (computationally predicted pathway/genome database)

Identifier: PWY-882
Pathway class: Ascorbate Biosynthesis
References: PMID 11337405, 9620799, 10517845, 12954627, 17485667, 17950389, 18824398, 17462988, 17877701, 16413588, 18460785, 14976233, 13522636

Summary:
Supporting evidence for this pathway in Oryza sativa Japonica Group: This pathway is on the list of Common Viridiplantae Pathways (CVP) generated for the COMET project, which includes pathways that are thought to be present in all or most Viridiplantae species including algae. All UPP pathways are automatically imported into databases regardless of Pathologic predictions. Summary from MetaCyc: General Background L-ascorbate (ascorbic acid, vitamin C) is a reducing agent and antioxidant biosynthesized by plants, eukaryotic algae, some bacteria and many, but not all vertebrates.L-ascorbate is an essential vitamin in the diet of humans, non-human primates and certain other vertebrates that cannot biosynthesize it. These species rely on mechanisms for efficient uptake and recycling of this vitamin (see pathway ascorbate recycling (cytosolic)). A deficiency of vitamin C leads to the disorder scurvy. L-ascorbate is used in the pharmaceutical industry for the production of vitamin supplements, cosmetics and therapeutic preparations. It is also used in the food, beverage and animal feed industries. Reviewed in [PMID 16516325, 17222174]. In photosynthesizing plants and eukaryotic algae L-ascorbate has roles in metabolism, electron transport, the cell cycle and responses to pathogens and abiotic stress. When coupled with its redox system, the ascorbate/glutathione cycle, L-ascorbate can effectively regulate cellular hydrogen peroxide levels (see pathway ascorbate glutathione cycle) [PMID 18460785]. Interestingly, Cyanobacteriota do not possess any of the known enzymes for ascorbate biosynthesis, and minimize photo-oxidative stress using alternative mechanisms, such as peroxiredoxins, catalases and glutathione peroxidases, suggesting that the use of ascorbate evolved after the endosymbiotic acquisition of a cyanobacterial ancestor by a non-photosynthetic eukaryote [PMID 23109712, 25768426]. Ascorbate Biosynthesis in Plants Four different pathways for the biosynthesis of L-ascorbate have been described in plants. • The first plant pathway was suggested in 1998 by Wheeler et al [PMID 9620799]. The pathway starts from GDP-α-D-mannose and proceeds via the key intermediates L-galactopyranose and L-galactono-1,4-lactone (see L-ascorbate biosynthesis I (plants, L-galactose pathway)). • A second pathway, known as the L-gulose pathway, also starts with GDP-α-D-mannose. However, that pathway proceeds via the key intermediates L-gulopyranose and L-gulono-1,4-lactone [PMID 12954627] (see L-ascorbate biosynthesis II (plants, L-gulose pathway)). • A third pathway was described from Fragaria x ananassa (strawberry). In that pathway L-ascorbate is formed from L-galactono-1,4-lactone, as in the first pathway. However, the pathway starts from D-galacturonate, and proceeds via L-galactonate [PMID 13363799, 12524550]. Tracer and feeding studies have also shown conversion of 6-O-methyl-β-D-galacturonate to L-ascorbate. (see L-ascorbate biosynthesis VII (plants, D-galacturonate pathway)). • A fourth pathway suggested that myo-inositol can also be channeled towards the production of L-ascorbate via EC 1.13.99.1, based on the effect of overexpressing the AT4G26260 gene. According to that proposal, D-glucuronate is reduced to L-gulonate, which is converted to L-ascorbate via L-gulono-1,4-lactone [PMID 14976233] (see L-ascorbate biosynthesis VI (plants, myo-inositol pathway)). About This Pathway Already in 1958 it was shown that L-ascorbate is formed in plants by EC 1.3.2.3 [PMID 13522636], although the role of L-galactono-1,4-lactone as a physiological precursor has been disputed. A breakthrough arrived only 40 years later, when several key enzymes in the pathway were described [PMID 9620799]. The authors have shown that EC 5.1.3.18 plays a key role, converting GDP-α-D-mannose to GDP-β-L-galactose, and characterized EC 1.1.1.316, which produces the substrate for the lacton dehydrogenase. At the time there were two missing steps in the proposed pathway, for the conversion of GDP-β-L-galactose to L-galactose. The first of the missing steps,EC 3.1.3.93, was filled in 2004 with the discovery of AT3G02870 [PMID 15550539, 16595667], and the last step, EC 2.7.7.69, was filled in 2007, with the discovery of AT4G26850 and AT5G55120 [PMID 17462988, 18824398]. A combination of genetic and biochemical approaches have demonstrated that the L-galactose pathway is the dominant biosynthetic route to L-ascorbate in many plants [PMID 10097187, 17877701]. Regulation of ascorbate biosynthesis: Ascorabte biosynthesis is regulated at multiple levels (reviewed in [PMID 18824398]). Jasmonates, which have been shown to increase ascorbate levels in Arabidopsis, were found to induce expression of several genes in the ascorbate biosynthesis pathway, including AT2G39770, AT5G28840, and AT4G26850/AT5G55120. In addition, AT4G26850/AT5G55120, AT3G02870, and G-80696 were shown regulated by light. The enzyme activity of AT5G28840 was found to be under feedback inhibition. Feedback inhibition of AT4G26850 was indicated at the transcriptional level. Experiments with Arabidopsis cell suspension culture indicate that the rate limiting step in ascorbate biosynthesis occurs between D-mannose and L-galactose [PMID 10517845, 16413588], possibly the step catalyzed by AT5G28840 [PMID 16413588].

Steps:
1. GDP-α-D-mannose => GDP-β-L-galactose (EC 5.1.3.18; RXN-7772)
   enzyme: GDP-L-gulose-3''-epimerase, encoded by GME (Os10g0417600); located in cytosol; evidence: PMID 16413588. Note: The rice gene GME encodes a polypeptide containing NAD-binding motifs of genes from the epimerase/dehydratase family: GxxGxxG and YxxxK [PMID 16413588]. The gene was expressed in E. coli and demonstrated to encode for a protein with GDP-D-mannose 3",5"-epimerase activity [PMID 16413588]. The purified protein catalyzes the conversion of GDP-D-mannose into two distinct products: GDP-L-gulose and GDP-L-galactose. The equilibrium ratios of GDP-D-mannose, GDP-L-galactose and GDP-L-gulose are approximately 75%, 25% and 5%, respectively. This enzyme is assumed to be involved in ascorbate biosynthesis although genetic evidence remains to be obtained to confirm the assertion [PMID 16413588]. The maximum activity of the enzyme was observed at pH 7.5-8.0 in the absence of NAD+. The optimal pH shifted to 8.0-8.5 when NAD+ was present [PMID 16413588]. Similarly, the optimal temperature shifted from 20ºC to 25ºC in the absence and presence of NAD+, respectively.
2. GDP-β-L-galactose + phosphate => H+ + GDP + β-L-galactose 1-phosphate (EC 2.7.7.69; RXNQT-4141)
   no enzyme is linked to this step in the database
3. β-L-galactose 1-phosphate + H2O => L-galactopyranose + phosphate (EC 3.1.3.93; RXNQT-4142)
   enzyme: L-galactose 1-phosphate phosphatase, encoded by Os07g0191000
4. L-galactopyranose + NAD+ => H+ + L-galactono-1,4-lactone + NADH (EC 1.1.1.316; RXN-1884)
   enzyme: L-galactose 1-dehydrogenase, encoded by Os12g0482700
5. 2 Cytochromes-C-Oxidized + L-galactono-1,4-lactone => L-ascorbate + 2 Cytochromes-C-Reduced + 3 H+ (EC 1.3.2.3; GALACTONOLACTONE-DEHYDROGENASE-RXN)
   no enzyme is linked to this step in the database

Genes (3): GME, Os07g0191000, Os12g0482700
